Phytohormone action > auxin > transport > polar auxin transport > auxin transporter (PIN)
Acer truncatum, MapMan bin assignment (PLAZA 5.0)

Identifier: 11.2.4.1.1
Parent bin: Phytohormone action > auxin > transport > polar auxin transport

Genes assigned to this bin (8):
Atru.chr1.1405, Atru.chr11.548, Atru.chr12.1802, Atru.chr13.1706, Atru.chr7.905, Atru.chr8.1906, Atru.chr9.1737, Atru.chr9.1738
